Tetrahydrofolate interconversion in Hymenobacter psychrophilus

Class: One-carbon metabolism. Proteins placed by automatic annotation (unreviewed entries).

Member: glycine hydroxymethyltransferase (EC 2.1.2.1). Genes: glyA (SAMN04488069_10829, A0A1H3JEY2)
  (6R)-5,10-methylene-5,6,7,8-tetrahydrofolate + glycine + H2O = (6S)-5,6,7,8-tetrahydrofolate + L-serine [RHEA:15481]
Member: methylenetetrahydrofolate reductase (NADH) (EC 1.5.1.54); methylenetetrahydrofolate reductase [NAD(P)H] (EC 1.5.1.20). Genes: SAMN04488069_106226 (A0A1H3I099)
  (6S)-5-methyl-5,6,7,8-tetrahydrofolate + NAD(+) = (6R)-5,10-methylene-5,6,7,8-tetrahydrofolate + NADH + H(+) [RHEA:19821]
Member: methenyltetrahydrofolate cyclohydrolase (EC 3.5.4.9); methylenetetrahydrofolate dehydrogenase (NADP(+)) (EC 1.5.1.5). Genes: folD (SAMN04488069_10272, A0A1H3CPN1)
  (6R)-5,10-methenyltetrahydrofolate + H2O = (6R)-10-formyltetrahydrofolate + H(+) [RHEA:23700]
  (6R)-5,10-methylene-5,6,7,8-tetrahydrofolate + NADP(+) = (6R)-5,10-methenyltetrahydrofolate + NADPH [RHEA:22812]
